# Cell cycle organisation > DNA replication > endoreduplication > somatic DNA topoisomerase VI complex > subunit TOP6A

Organism: Gossypium hirsutum
Source: MapMan bin assignment (PLAZA 5.0)

Genes assigned to this bin (2):
- Gohir.D04G116300
- Gohir.A04G077200

Identifier: 13.2.6.1.1
Parent bin: Cell cycle organisation > DNA replication > endoreduplication > somatic DNA topoisomerase VI complex
